Ether lipid biosynthesis in Daphnia galeata

Class: Glycerolipid metabolism. Proteins placed by automatic annotation (unreviewed entries).

Member: alkylglycerone-phosphate synthase (EC 2.5.1.26). Genes: DGAL_LOCUS4759 (A0A8J2WD27)
  a long chain fatty alcohol + a 1-acylglycerone 3-phosphate = a 1-O-alkylglycerone 3-phosphate + a long-chain fatty acid + H(+) [RHEA:36171]
